Gut microbiome atlas model msp_1830: Propanoate metabolism
Organism: unclassified Muribaculaceae (metagenomic species pangenome msp_1830)
6 reactions.
The model file names no subsystems; reactions are grouped by the subsystem or pathway that their identifiers have in BiGG, VMH, KEGG or MetaCyc, so a group may be only a fragment of its pathway.

- CoA + Propionyladenylate => AMP + Propionyl-CoA in the cytosol. Propinol adenylate:CoA ligase (AMP-forming) (EC 6.2.1.1, 6.2.1.17), no gene assigned.
- Phosphate + H+ + Propionyl-CoA <=> CoA + Propionyl phosphate in the cytosol. acetyl-CoA:phosphate acetyltransferase (EC 2.3.1.8), no gene assigned.
- ADP + Propionyl phosphate => ATP + H+ + Propionate in the cytosol. ATP:acetate phosphotransferase (EC 2.7.2.1, 2.7.2.15), no gene assigned.
- Propionyl-CoA + Electron-transferring flavoprotein <=> Acrylyl-CoA + Reduced electron-transferring flavoprotein in the cytosol. Propanoyl-CoA:(acceptor) 2,3-oxidoreductase (EC 1.3.99.3), no gene assigned.
- PPi + Propionyladenylate => ATP + H+ + Propionate in the cytosol. Propanoate:CoA ligase (AMP-forming) (EC 6.2.1.1, 6.2.1.17), no gene assigned.
- Acetate + Acetoacetyl-CoA <=> Acetyl-CoA + Acetoacetate in the cytosol. Acetoacetyl-CoA:acetate CoA-transferase (EC 2.8.3.8), no gene assigned.